7,8-dihydroneopterin triphosphate biosynthesis in Deinococcus geothermalis DSM 11300

Class: Cofactor biosynthesis. Proteins placed by automatic annotation (unreviewed entries).

Sub-pathway: 7,8-dihydroneopterin triphosphate from GTP
Step 1 of 1: GTP cyclohydrolase I (EC 3.5.4.16). Genes: folE (Dgeo_0206, Q1J1X5)
  GTP + H2O = 7,8-dihydroneopterin 3'-triphosphate + formate + H(+) [RHEA:17473]
